MapMan bin: Lipid metabolism > fatty acid biosynthesis > citrate shuttle
Species: Brassica rapa
Database: MapMan bin assignment (PLAZA 5.0)
Identifier: 5.1.1
Parent bin: Lipid metabolism > fatty acid biosynthesis
Child terms with annotated genes: Lipid metabolism > fatty acid biosynthesis > citrate shuttle > mitochondrial dicarboxylate transporter (3); Lipid metabolism > fatty acid biosynthesis > citrate shuttle > ATP-dependent citrate lyase heterodimer (4); Lipid metabolism > fatty acid biosynthesis > citrate shuttle > cytosolic NAD-dependent malate dehydrogenase (4); Lipid metabolism > fatty acid biosynthesis > citrate shuttle > cytosolic NADP-dependent malic enzyme (5); Lipid metabolism > fatty acid biosynthesis > citrate shuttle > MPC pyruvate carrier complex (6)

Lipid metabolism > fatty acid biosynthesis > citrate shuttle > mitochondrial dicarboxylate transporter (3):
BraA03t10277Z, BraA10t44071Z, BraA02t05530Z

Lipid metabolism > fatty acid biosynthesis > citrate shuttle > ATP-dependent citrate lyase heterodimer (4):
- BraA02t08791Z
- BraA09t36119Z
- BraA08t35369Z
- BraA09t37354Z

Lipid metabolism > fatty acid biosynthesis > citrate shuttle > cytosolic NAD-dependent malate dehydrogenase (4):
BraA08t35595Z BraA09t37641Z BraA10t42552Z BraA10t43497Z

Lipid metabolism > fatty acid biosynthesis > citrate shuttle > cytosolic NADP-dependent malic enzyme (5):
BraA02t05093Z, BraA07t27877Z, BraA03t09845Z, BraA06t26568Z, BraA07t30508Z

Lipid metabolism > fatty acid biosynthesis > citrate shuttle > MPC pyruvate carrier complex (6):
BraA01t01309Z BraA01t01312Z BraA02t05554Z BraA03t10296Z BraA03t14411Z BraA09t38236Z
